Hydrogen sulfide biosynthesis in Legionella drozanskii LLAP-1

Class: Sulfur metabolism. Proteins placed by automatic annotation (unreviewed entries).

Sub-pathway: sulfite from sulfate
Step 1 of 3: sulfate adenylyltransferase (EC 2.7.7.4); adenylyl-sulfate kinase (EC 2.7.1.25). Genes: cysC (Ldro_2949, A0A0W0SNF4)
  sulfate + ATP + H(+) = adenosine 5'-phosphosulfate + diphosphate [RHEA:18133]
  adenosine 5'-phosphosulfate + ATP = 3'-phosphoadenylyl sulfate + ADP + H(+) [RHEA:24152]
